Succinyl-CoA degradation in Ailuropoda melanoleuca

Class: Ketone metabolism. Proteins placed by automatic annotation (unreviewed entries).

Sub-pathway: acetoacetyl-CoA from succinyl-CoA
Step 1 of 1: 3-oxoacid CoA-transferase (EC 2.8.3.5). Genes: OXCT1 (G1MBJ4)
  a 3-oxo acid + succinyl-CoA = a 3-oxoacyl-CoA + succinate [RHEA:24564]
  acetoacetate + succinyl-CoA = acetoacetyl-CoA + succinate [RHEA:25480]
